N(7)-methylguanine-tRNA biosynthesis in Rhodobacter aestuarii

Class: tRNA modification. Proteins placed by automatic annotation (unreviewed entries).

Member: tRNA (guanine(46)-N(7))-methyltransferase (EC 2.1.1.33). Genes: trmB (SAMN05421580_109211, A0A1N7PCF8)
  guanosine(46) in tRNA + S-adenosyl-L-methionine = N(7)-methylguanosine(46) in tRNA + S-adenosyl-L-homocysteine [RHEA:42708]
